# Protein export - Lactobacillus intestinalis
KEGG pathway liq03060
Organism: Lactobacillus intestinalis (Prokaryotes > Bacteria > Bacilli > Lactobacillus)
Projected from a reference pathway through KEGG orthologs, so not all of it need apply to this organism.
Class: Genetic Information Processing > Folding, sorting and degradation

## Genes
secY (KBW87_01540): preprotein translocase subunit SecY [K03076]
secE (KBW87_01785): preprotein translocase subunit SecE [K03073]
secG (KBW87_06450): preprotein translocase subunit SecG [K03075]
yajC (KBW87_02190): preprotein translocase subunit YajC [K03210]
yidC (KBW87_02895): membrane protein insertase YidC [K03217]
KBW87_08040: membrane protein insertase YidC [K03217]
secA (KBW87_05610): preprotein translocase subunit SecA [K03070; EC 7.4.2.8]
ffh (KBW87_03415): signal recognition particle protein [K03106; EC 3.6.5.4]
ffs (KBW87_01870): signal recognition particle sRNA small type [K01983]
ftsY (KBW87_03385): signal recognition particle-docking protein FtsY [K03110]
lepB (KBW87_04050): signal peptidase I [K03100; EC 3.4.21.89]
KBW87_04185: signal peptidase II [K03101; EC 3.4.23.36]
